AGORA2 Anaerococcus tetradius ATCC 35098: Purine catabolism
Organism: Anaerococcus tetradius ATCC 35098
10 reactions and 10 genes.

1. 5aizc decarboxylase, EC 4.1.1.21
   5-amino-1-(5-phospho-D-ribosyl)imidazole-4-carboxylate + H+ → 5-amino-1-(5-phospho-D-ribosyl)imidazole + CO2  (cytosol)
   Genes: (unknown gene and HMPREF0077_RS00125) or HMPREF0077_RS00125

2. adenosine hydrolase, EC 3.2.2.8
   Adenosine + H2O → Adenine + D-ribose  (cytosol)
   Genes: HMPREF0077_RS07870

3. Purine-Nucleoside Phosphorylase (Deoxyadenosine), EC 2.4.2.1
   2-deoxyadenosine + phosphate ⇌ 2-Deoxy-D-ribose 1-phosphate + Adenine  (cytosol)
   Genes: HMPREF0077_RS00865

4. Purine-Nucleoside Phosphorylase (Deoxyguanosine), EC 2.4.2.1, 2.4.2.4
   Deoxyguanosine + phosphate ⇌ 2-Deoxy-D-ribose 1-phosphate + Guanine  (cytosol)
   Genes: HMPREF0077_RS00865

5. Purine-Nucleoside Phosphorylase (Deoxyinosine), EC 2.4.2.1, 2.4.2.4
   Deoxyinosine + phosphate ⇌ 2-Deoxy-D-ribose 1-phosphate + Hypoxanthine  (cytosol)
   Genes: HMPREF0077_RS00865

6. Purine-Nucleoside Phosphorylase (Inosine), EC 2.4.2.1, 2.4.2.15
   Inosine + phosphate ⇌ Hypoxanthine + alpha-D-Ribose 1-phosphate  (cytosol)
   Genes: HMPREF0077_RS00865

7. Purine-Nucleoside Phosphorylase (Guanosine), EC 2.4.2.1, 2.4.2.15
   Guanosine + phosphate ⇌ Guanine + alpha-D-Ribose 1-phosphate  (cytosol)
   Genes: HMPREF0077_RS00865

8. Guanine Deaminase, EC 3.5.4.3
   Guanine + H2O + H+ → Ammonium + Xanthine  (cytosol)
   Genes: HMPREF0077_RS06615

9. xanthine phosphoribosyltransferase, EC 2.4.2.22, 2.4.2.8
   5-Phospho-alpha-D-ribose 1-diphosphate + Xanthine → Diphosphate + Xanthosine 5-phosphate  (cytosol)
   Genes: HMPREF0077_RS07210 or HMPREF0077_RS05685

10. Xanthine:NAD+ Oxidoreductase, EC 1.17.1.4
   H2O + NAD+ + Xanthine → H+ + NADH + Urate  (cytosol)
   Genes: (HMPREF0077_RS04940 or HMPREF0077_RS04960) and (HMPREF0077_RS04950 or HMPREF0077_RS04960) and HMPREF0077_RS04945

Genes: HMPREF0077_RS00125, HMPREF0077_RS07870, HMPREF0077_RS06615, HMPREF0077_RS00865, HMPREF0077_RS07210, HMPREF0077_RS05685, HMPREF0077_RS04940, HMPREF0077_RS04960, HMPREF0077_RS04950, HMPREF0077_RS04945